2-deoxy-D-ribose 1-phosphate degradation in Geobacillus subterraneus

Class: Carbohydrate degradation. Proteins placed by automatic annotation (unreviewed entries).

Sub-pathway: D-glyceraldehyde 3-phosphate and acetaldehyde from 2-deoxy-alpha-D-ribose 1-phosphate
Step 2 of 2: deoxyribose-phosphate aldolase (EC 4.1.2.4). Genes: deoC (GsuE55_03800, A0A679FMU2)
  2-deoxy-D-ribose 5-phosphate = D-glyceraldehyde 3-phosphate + acetaldehyde [RHEA:12821]
